A KEGG organism pathway
Organism: Dasypus novemcinctus (nine-banded armadillo) (Eukaryotes > Animals > Mammals > other Eutheria)
Genes are placed on KEGG's reference pathway by orthology. The organism may not use every step.

Interactions and regulation (reference wiring, genes placed by orthology):
NECTIN1 group (NECTIN1, NECTIN2, NECTIN3, NECTIN4) binds NECTIN1 group.
NECTIN1 group activates PARD3.
NECTIN1 group acts indirectly on SRC.
SRC activates FARP2 by phosphorylation.
SRC acts indirectly on RAC1/RAC2/RAC3.
FARP2 activates CDC42.
CDC42 activates WASL, WAS and IQGAP1.
CDC42 acts indirectly on RAC1/RAC2/RAC3.
WASL activates ACTG1 group (ACTG1, 101428967 [ACTB_G1], 101440550 [ACTB_G1], 101442163 [ACTB_G1], 101411761 [ACTB_G1]).
ACTG1 group binds ACTN1/ACTN4, VCL, TJP1 and CTNNA1/CTNNA3.
ACTN1/ACTN4 binds 101414991 [LMO7] and SSX2IP.
101414991 [LMO7] binds AFDN.
AFDN binds NECTIN1 group.
AFDN activates ACTG1 group.
SSX2IP binds AFDN.
CTNNA1/CTNNA3 binds ACTN1/ACTN4, VCL and CTNNB1.
VCL binds SORBS1.
SORBS1 binds AFDN.
WAS activates ACTG1 group.
IQGAP1 activates ACTG1 group.
RAC1/RAC2/RAC3 activates IQGAP1 and the complex of WASF2 group (WASF2, WASF1, WASF3, 101435817 [WASF3]) + BAIAP2.
The complex of WASF2 group + BAIAP2 activates ACTG1 group.
CTNND1 activates RAC1 group (RAC1, CDC42, RAC2, RAC3).
RAC1 group inhibits IQGAP1.
ACP1/105744771 [ACP1]/101416368 [ACP1] activates CTNNB1 by dephosphorylation.
PTPRM activates CTNNB1 and CTNND1 by dephosphorylation.
CDH1 binds CDH1 and CTNNB1.
CSNK2A1/CSNK2A2/CSNK2B activates CTNNB1 by phosphorylation.
RHOA/101443396 [RHOA] activates ACTG1 group.
PTPRB activates CTNNB1 by dephosphorylation.
PTPRF activates CTNNB1 by dephosphorylation.
PTPN1 activates CTNNB1 by dephosphorylation.
PTPN6 activates CTNND1 by dephosphorylation.
PTPRJ activates CTNND1 by dephosphorylation.
CTNND1 inhibits RHOA/101443396 [RHOA].
TCF7 group (TCF7, TCF7L1, TCF7L2, LEF1) binds CTNNB1.
IGF1R inhibits CTNNB1 by phosphorylation.
CTNNB1 activates CTNNB1.
CDH1 dissociates from CDH1 and CTNNB1.
IQGAP1 inhibits CTNNB1.
SRC inhibits CTNNB1 by phosphorylation.
YES1 inhibits CTNND1 by phosphorylation.
YES1 activates FYN and FER by phosphorylation.
FER inhibits CTNNB1 and CTNND1 by phosphorylation.
FYN inhibits CTNNB1 and CTNND1 by phosphorylation.
CTNNA1/CTNNA3 dissociates from CTNNB1 and ACTG1 group.
CTNNA1/CTNNA3 binds TJP1 and AFDN.
ACTG1 group binds AFDN.
CDH5 binds CDH5.
CDH5 binds CTNNB1.
CTNNB1 binds CCM2.
CCM2 binds PDCD10 and SMURF1/SMURF2.
SMURF1/SMURF2 inhibits RHOA/101443396 [RHOA] by ubiquitination.
RHOA/101443396 [RHOA] activates ROCK1/ROCK2.
ROCK1/ROCK2 activates MYL2 group (MYL2, MYL7, MYL9, MYL10, MYL11, 101441570 [MYL12], 101442307 [MYL12]) by phosphorylation.
MET inhibits CTNND1 and CTNNB1 by phosphorylation.
EGFR/ERBB2 inhibits CTNND1 and CTNNB1 by phosphorylation.
EGFR/ERBB2 acts indirectly on MAPK1/MAPK3.
MAPK1/MAPK3 acts indirectly on SNAI2.
FGFR1 acts indirectly on SNAI1.
TGFBR2/TGFBR1 acts indirectly on SNAI1 and the complex of SMAD4 + SMAD3.
HEG1 binds KRIT1.
KRIT1 binds CCM2 and RAP1A group (RAP1A, RAP1B, 101412472 [RAP1A], 101431477 [RAP1B]).
RAP1A group binds the complex of RASIP1 + RADIL.
ARHGAP29 binds RASIP1.
ARHGAP29 inhibits RHOA/101443396 [RHOA].
RASIP1 binds the complex of RASIP1 + RADIL.
MAP3K7 activates NLK by phosphorylation.

Genes:
NECTIN1 (101437806): LOW QUALITY PROTEIN: nectin-1 [K06081]
NECTIN2 (101422649): LOW QUALITY PROTEIN: nectin-2 [K06531]
NECTIN3 (101447095): nectin-3 isoform X1 [K06592]
NECTIN4 (101423651): nectin-4 isoform X1 [K06593]
PARD3 (101422709): partitioning defective 3 homolog isoform X1 [K04237]
SRC (101426457): proto-oncogene tyrosine-protein kinase Src [K05704; EC 2.7.10.2]
FARP2 (101440541): FERM, ARHGEF and pleckstrin domain-containing protein 2 isoform X1 [K06082]
CDC42 (101421534): cell division control protein 42 homolog isoform X1 [K04393]
RAC1 (101421086): LOW QUALITY PROTEIN: ras-related C3 botulinum toxin substrate 1 [K04392]
RAC2 (101443248): Ras-related C3 botulinum toxin substrate 2 [K07860]
RAC3 (101414043): ras-related C3 botulinum toxin substrate 3 [K07861]
WASL (101420825): neural Wiskott-Aldrich syndrome protein [K23612]
WAS (101430109): wiskott-Aldrich syndrome protein isoform X1 [K05747]
IQGAP1 (101434613): ras GTPase-activating-like protein IQGAP1 [K16848]
BAIAP2 (101428847): LOW QUALITY PROTEIN: brain-specific angiogenesis inhibitor 1-associated protein 2 [K05627]
WASF1 (101435156): LOW QUALITY PROTEIN: wiskott-Aldrich syndrome protein family member 1 [K05753]
WASF2 (101438258): wiskott-Aldrich syndrome protein family member 2 [K05748]
WASF3 (101430356): wiskott-Aldrich syndrome protein family member 3 [K06083]
101435817: LOW QUALITY PROTEIN: wiskott-Aldrich syndrome protein family member 3-like [K06083]
AFDN (101444408): afadin [K05702]
101414991: LOW QUALITY PROTEIN: LIM domain only protein 7 [K06084]
SSX2IP (101435164): afadin- and alpha-actinin-binding protein isoform X1 [K06085]
SORBS1 (101430635): sorbin and SH3 domain-containing protein 1 isoform X4 [K06086]
ACTN1 (101438860): alpha-actinin-1 isoform X1 [K05699]
ACTN4 (101421870): alpha-actinin-4 isoform X1 [K05699]
VCL (101429575): vinculin isoform X1 [K05700]
TJP1 (101412669): tight junction protein ZO-1 [K05701]
CDH1 (101418309): cadherin-1 [K05689]
CTNND1 (101442721): catenin delta-1 isoform X1 [K05690]
CTNNB1 (101418767): catenin beta-1 [K02105]
CTNNA1 (101443374): catenin alpha-1 [K05691]
CTNNA3 (101423247): catenin alpha-3 [K05691]
ACTG1 (101419023): actin, cytoplasmic 1 [K05692]
101428967: actin, cytoplasmic 1-like [K05692]
101440550: LOW QUALITY PROTEIN: actin, clone 302-like [K05692]
101442163: actin, clone 302-like [K05692]
101411761: actin, clone 302-like [K05692]
101443396: transforming protein RhoA-like isoform X1 [K04513]
RHOA (101413434): transforming protein RhoA [K04513]
105744771: low molecular weight phosphotyrosine protein phosphatase-like [K14394; EC 3.1.3.2, 3.1.3.48]
101416368: low molecular weight phosphotyrosine protein phosphatase-like [K14394; EC 3.1.3.2, 3.1.3.48]
ACP1 (101421254): low molecular weight phosphotyrosine protein phosphatase isoform X2 [K14394; EC 3.1.3.2, 3.1.3.48]
PTPRM (101438621): receptor-type tyrosine-protein phosphatase mu [K05693; EC 3.1.3.48]
PTPRB (101438826): receptor-type tyrosine-protein phosphatase beta [K05694; EC 3.1.3.48]
PTPRF (101437067): receptor-type tyrosine-protein phosphatase F isoform X4 [K05695; EC 3.1.3.48]
PTPN1 (101411619): tyrosine-protein phosphatase non-receptor type 1 [K05696; EC 3.1.3.48]
PTPN6 (101435353): tyrosine-protein phosphatase non-receptor type 6 [K05697; EC 3.1.3.48]
PTPRJ (101444705): LOW QUALITY PROTEIN: receptor-type tyrosine-protein phosphatase eta [K05698; EC 3.1.3.48]
CSNK2A1 (101413366): casein kinase II subunit alpha [K03097; EC 2.7.11.1]
CSNK2A2 (101423354): casein kinase II subunit alpha' [K03097; EC 2.7.11.1]
CSNK2B (101438650): casein kinase II subunit beta [K03115]
TCF7 (101411457): LOW QUALITY PROTEIN: transcription factor 7 [K02620]
TCF7L1 (101417902): transcription factor 7-like 1 [K04490]
TCF7L2 (101433286): LOW QUALITY PROTEIN: transcription factor 7-like 2 [K04491]
LEF1 (101428006): lymphoid enhancer-binding factor 1 isoform X2 [K04492]
IGF1R (101416767): insulin-like growth factor 1 receptor [K05087; EC 2.7.10.1]
INSR (101431970): insulin receptor isoform X1 [K04527; EC 2.7.10.1]
MET (101437323): hepatocyte growth factor receptor precursor [K05099; EC 2.7.10.1]
EGFR (105746538): epidermal growth factor receptor [K04361; EC 2.7.10.1]
ERBB2 (101425577): receptor tyrosine-protein kinase erbB-2 [K05083; EC 2.7.10.1]
FGFR1 (101427669): fibroblast growth factor receptor 1 isoform X3 [K04362; EC 2.7.10.1]
FER (101441242): tyrosine-protein kinase Fer isoform X1 [K08889; EC 2.7.10.2]
FYN (101414233): tyrosine-protein kinase Fyn isoform X1 [K05703; EC 2.7.10.2]
YES1 (101445204): tyrosine-protein kinase Yes [K05705; EC 2.7.10.2]
MAPK1 (101430570): mitogen-activated protein kinase 1 [K04371; EC 2.7.11.24]
MAPK3 (101435742): mitogen-activated protein kinase 3 [K04371; EC 2.7.11.24]
SNAI2 (101424972): zinc finger protein SNAI2 [K05706]
SNAI1 (101444431): zinc finger protein SNAI1 [K05707]
TGFBR1 (101411588): TGF-beta receptor type-1 [K04674; EC 2.7.11.30]
TGFBR2 (101430016): TGF-beta receptor type-2 [K04388; EC 2.7.11.30]
SMAD3 (101447050): mothers against decapentaplegic homolog 3 isoform X2 [K23605]
SMAD4 (101427870): mothers against decapentaplegic homolog 4 [K04501]
CREBBP (101419186): LOW QUALITY PROTEIN: CREB-binding protein [K04498; EC 2.3.1.48]
EP300 (101443141): LOW QUALITY PROTEIN: histone acetyltransferase p300 [K04498; EC 2.3.1.48]
MAP3K7 (101416090): mitogen-activated protein kinase kinase kinase 7 isoform X1 [K04427; EC 2.7.11.25]
NLK (101420847): LOW QUALITY PROTEIN: serine/threonine-protein kinase NLK [K04468; EC 2.7.11.24]
CDH5 (101439282): cadherin-5 [K06533]
HEG1 (101415019): protein HEG homolog 1 [K24472]
KRIT1 (101423871): krev interaction trapped protein 1 isoform X1 [K17705]
CCM2 (101442404): LOW QUALITY PROTEIN: cerebral cavernous malformations 2 protein [K26416]
PDCD10 (101441340): programmed cell death protein 10 [K18269]
SMURF1 (101439273): E3 ubiquitin-protein ligase SMURF1 [K04678; EC 2.3.2.26]
SMURF2 (101439956): E3 ubiquitin-protein ligase SMURF2 isoform X1 [K04678; EC 2.3.2.26]
101412472: Ras-related protein Rap-1A [K04353]
RAP1A (101431654): ras-related protein Rap-1A [K04353]
101431477: Ras-related protein Rap-1B [K07836]
RAP1B (101421103): ras-related protein Rap-1b [K07836]
RASIP1 (101422490): ras-interacting protein 1 [K26417]
RADIL (101447637): ras-associating and dilute domain-containing protein [K26418]
ARHGAP29 (101421019): rho GTPase-activating protein 29 isoform X1 [K20644]
ROCK1 (101439506): rho-associated protein kinase 1 isoform X2 [K04514; EC 2.7.11.39]
ROCK2 (101428161): LOW QUALITY PROTEIN: rho-associated protein kinase 2-like [K17388; EC 2.7.11.39]
MYL2 (101441500): myosin regulatory light chain 2, ventricular/cardiac muscle isoform [K10351]
MYL7 (101427147): myosin regulatory light chain 2, atrial isoform [K12754]
MYL9 (101426465): myosin regulatory light polypeptide 9 [K12755]
MYL10 (101424138): myosin regulatory light chain 10 isoform X1 [K12756]
101441570: myosin regulatory light polypeptide 9 isoform X1 [K12757]
101442307: myosin regulatory light chain 12B [K12757]
MYL11 (101425835): myosin regulatory light chain 2, skeletal muscle isoform [K12758]

This pathway is Adherens junction - Dasypus novemcinctus (nine-banded armadillo).
KEGG pathway dnm04520
Class: Cellular Processes > Cellular community - eukaryotes

Cell-cell adherens junctions (AJs), the most common type of intercellular adhesions, are important for maintaining tissue architecture and cell polarity and can limit cell movement and proliferation. At AJs, E-cadherin serves as an essential cell adhesion molecules (CAMs). The cytoplasmic tail binds beta-catenin, which in turn binds alpha-catenin. Alpha-catenin is associated with F-actin bundles directly and indirectly. The integrity of the cadherin-catenin complex is negatively regulated by phosphorylation of beta-catenin by receptor tyrosine kinases (RTKs) and cytoplasmic tyrosine kinases (Fer, Fyn, Yes, and Src), which leads to dissociation of the cadherin-catenin complex. Integrity of this complex is positively regulated by beta -catenin phosphorylation by casein kinase II, and dephosphorylation by protein tyrosine phosphatases. Changes in the phosphorylation state of beta-catenin affect cell-cell adhesion, cell migration and the level of signaling beta-catenin. Wnt signaling acts as a positive regulator of beta-catenin by inhibiting beta-catenin degradation, which stabilizes beta-catenin, and causes its accumulation. Cadherin may acts as a negative regulator of signaling beta-catenin as it binds beta-catenin at the cell surface and thereby sequesters it from the nucleus. Nectins also function as CAMs at AJs, but are more highly concentrated at AJs than E-cadherin. Nectins transduce signals through Cdc42 and Rac, which reorganize the actin cytoskeleton, regulate the formation of AJs, and strengthen cell-cell adhesion.

Related pathways:
MAPK signaling pathway; Cytokine-cytokine receptor interaction; Wnt signaling pathway; TGF-beta signaling pathway; Tight junction; Regulation of actin cytoskeleton
